A KEGG organism pathway
Organism: Pontibacter sp. SGAir0037 (Prokaryotes > Bacteria > Bacteroidota > Pontibacter)
Genes are placed on KEGG's reference pathway by orthology. The organism may not use every step.
Only part of this genome's gene assignments is listed here.

Reaction sequence 1 (genes listed for only part of it)
(1) L-Ornithine <=> L-Glutamate 5-semialdehyde. L-Ornithine + 2-Oxoglutarate <=> L-Glutamate 5-semialdehyde + L-Glutamate (R00667, EC 2.6.1.13). Catalysed by ornithine--oxo-acid transaminase: rocD (C1N53_19100).
(2) L-Glutamate 5-semialdehyde <=> (S)-1-Pyrroline-5-carboxylate. L-Glutamate 5-semialdehyde <=> (S)-1-Pyrroline-5-carboxylate + H2O (R03314). Non-enzymatic.
(3) (S)-1-Pyrroline-5-carboxylate <=> L-Proline. L-Proline + NAD+ <=> (S)-1-Pyrroline-5-carboxylate + NADH + H+ (R01248, EC 1.5.1.2). Catalysed by pyrroline-5-carboxylate reductase: proC (C1N53_06210). Alternatively: L-Proline + NADP+ <=> (S)-1-Pyrroline-5-carboxylate + NADPH + H+ (R01251, EC 1.5.1.2). Catalysed by pyrroline-5-carboxylate reductase: proC.
(4) L-Proline => (S)-1-Pyrroline-5-carboxylate. Reaction R01253.

Further reactions
L-Glutamate => L-Glutamyl 5-phosphate. ATP + L-Glutamate <=> ADP + L-Glutamyl 5-phosphate (R00239, EC 2.7.2.11). Catalysed by glutamate 5-kinase: proB (C1N53_15210).
L-Glutamate 5-semialdehyde => L-Glutamate. L-Glutamate 5-semialdehyde + NADP+ + H2O <=> L-Glutamate + NADPH + H+ (R13148, EC 1.2.1.88). Catalysed by 1-pyrroline-5-carboxylate dehydrogenase: pruA (C1N53_15525).
L-Arginine => L-Ornithine. L-Arginine + H2O <=> L-Ornithine + Urea (R00551, EC 3.5.3.1). Catalysed by arginase: rocF (C1N53_12325).
L-Glutamate 5-semialdehyde => L-Glutamate. L-Glutamate 5-semialdehyde + NAD+ + H2O <=> L-Glutamate + NADH + H+ (R00245, EC 1.2.1.88). Catalysed by 1-pyrroline-5-carboxylate dehydrogenase: pruA.
(S)-1-Pyrroline-5-carboxylate => L-Glutamate. (S)-1-Pyrroline-5-carboxylate + NAD+ + 2 H2O <=> L-Glutamate + NADH + H+ (R00707, EC 1.2.1.88). Catalysed by 1-pyrroline-5-carboxylate dehydrogenase: pruA.
L-1-Pyrroline-3-hydroxy-5-carboxylate => Hydroxyproline. Hydroxyproline + NAD+ <=> L-1-Pyrroline-3-hydroxy-5-carboxylate + NADH + H+ (R03291, EC 1.5.1.2). Catalysed by pyrroline-5-carboxylate reductase: proC.
L-1-Pyrroline-3-hydroxy-5-carboxylate => Hydroxyproline. Hydroxyproline + NADP+ <=> L-1-Pyrroline-3-hydroxy-5-carboxylate + NADPH + H+ (R03293, EC 1.5.1.2). Catalysed by pyrroline-5-carboxylate reductase: proC.
L-4-Hydroxyglutamate semialdehyde => L-erythro-4-Hydroxyglutamate. L-erythro-4-Hydroxyglutamate + NADH + H+ <=> L-4-Hydroxyglutamate semialdehyde + NAD+ + H2O (R05051, EC 1.2.1.88). Catalysed by 1-pyrroline-5-carboxylate dehydrogenase: pruA.
L-erythro-4-Hydroxyglutamate => (4R)-4-Hydroxy-2-oxoglutarate. L-erythro-4-Hydroxyglutamate + 2-Oxoglutarate <=> (4R)-4-Hydroxy-2-oxoglutarate + L-Glutamate (R05052, EC 2.6.1.1). Catalysed by aspartate aminotransferase: C1N53_04900, C1N53_18925.
L-1-Pyrroline-3-hydroxy-5-carboxylate => L-erythro-4-Hydroxyglutamate. L-1-Pyrroline-3-hydroxy-5-carboxylate + NAD+ + 2 H2O <=> L-erythro-4-Hydroxyglutamate + NADH + H+ (R04444, EC 1.2.1.88). Catalysed by 1-pyrroline-5-carboxylate dehydrogenase: pruA.
L-1-Pyrroline-3-hydroxy-5-carboxylate => L-erythro-4-Hydroxyglutamate. L-1-Pyrroline-3-hydroxy-5-carboxylate + NADP+ + 2 H2O <=> L-erythro-4-Hydroxyglutamate + NADPH + H+ (R04445, EC 1.2.1.88). Catalysed by 1-pyrroline-5-carboxylate dehydrogenase: pruA.

This pathway is Arginine and proline metabolism - Pontibacter sp. SGAir0037.
KEGG pathway pont00330
Class: Metabolism > Amino acid metabolism

Modules complete in this genome
Proline biosynthesis, glutamate => proline (M00015)
Proline metabolism (M00972)
